EMBL GEMs Desulfacinum hydrothermale DSM 13146: Transport, Inner Membrane
Organism: Desulfacinum hydrothermale DSM 13146
98 reactions and 66 genes.
The model file names no subsystems; reactions are grouped by the subsystem or pathway that their identifiers have in BiGG, VMH, KEGG or MetaCyc, so a group may be only a fragment of its pathway.

reaction | equation | compartment | EC | gene rule | PMID
2-Acyl-sn-glycero-3-phosphoethanolamine (n-C12:0) transporter via facilitated diffusion (periplasm) | 2-Acyl-sn-glycero-3-phosphoethanolamine (n-C12:0) [periplasm] -> 2-Acyl-sn-glycero-3-phosphoethanolamine (n-C12:0) [cytosol] | several | - | - | -
2-Acyl-sn-glycero-3-phosphoethanolamine (n-C14:0) transporter via facilitated diffusion (periplasm) | 2-Acyl-sn-glycero-3-phosphoethanolamine (n-C14:0) [periplasm] -> 2-Acyl-sn-glycero-3-phosphoethanolamine (n-C14:0) [cytosol] | several | - | - | -
2-Acyl-sn-glycero-3-phosphoethanolamine (n-C14:1) transporter via facilitated diffusion (periplasm) | 2-Acyl-sn-glycero-3-phosphoethanolamine (n-C14:1) [periplasm] -> 2-Acyl-sn-glycero-3-phosphoethanolamine (n-C14:1) [cytosol] | several | - | - | -
2-Acyl-sn-glycero-3-phosphoethanolamine (n-C16:0) transporter via facilitated diffusion (periplasm) | 2-Acyl-sn-glycero-3-phosphoethanolamine (n-C16:0) [periplasm] -> 2-Acyl-sn-glycero-3-phosphoethanolamine (n-C16:0) [cytosol] | several | - | - | -
2-Acyl-sn-glycero-3-phosphoethanolamine (n-C18:1) transporter via facilitated diffusion (periplasm) | 2-Acyl-sn-glycero-3-phosphoethanolamine (n-C18:1) [periplasm] -> 2-Acyl-sn-glycero-3-phosphoethanolamine (n-C18:1) [cytosol] | several | - | - | -
2-Acyl-sn-glycero-3-phosphoglycerol (n-C12:0) transporter via facilitated diffusion (periplasm) | 2-Acyl-sn-glycero-3-phosphoglycerol (n-C12:0) [periplasm] -> 2-Acyl-sn-glycero-3-phosphoglycerol (n-C12:0) [cytosol] | several | - | - | -
2-Acyl-sn-glycero-3-phosphoglycerol (n-C14:0) transporter via facilitated diffusion (periplasm) | 2-Acyl-sn-glycero-3-phosphoglycerol (n-C14:0) [periplasm] -> 2-Acyl-sn-glycero-3-phosphoglycerol (n-C14:0) [cytosol] | several | - | - | -
2-Acyl-sn-glycero-3-phosphoglycerol (n-C14:1) transporter via facilitated diffusion (periplasm) | 2-Acyl-sn-glycero-3-phosphoglycerol (n-C14:1) [periplasm] -> 2-Acyl-sn-glycero-3-phosphoglycerol (n-C14:1) [cytosol] | several | - | - | -
2-Acyl-sn-glycero-3-phosphoglycerol (n-C16:0) transporter via facilitated diffusion (periplasm) | 2-Acyl-sn-glycero-3-phosphoglycerol (n-C16:0) [periplasm] -> 2-Acyl-sn-glycero-3-phosphoglycerol (n-C16:0) [cytosol] | several | - | - | -
2-Acyl-sn-glycero-3-phosphoglycerol (n-C18:0) transporter via facilitated diffusion (periplasm) | 2-Acyl-sn-glycero-3-phosphoglycerol (n-C18:0) [periplasm] -> 2-Acyl-sn-glycero-3-phosphoglycerol (n-C18:0) [cytosol] | several | - | - | -
2-Acyl-sn-glycero-3-phosphoglycerol (n-C18:1) transporter via facilitated diffusion (periplasm) | 2-Acyl-sn-glycero-3-phosphoglycerol (n-C18:1) [periplasm] -> 2-Acyl-sn-glycero-3-phosphoglycerol (n-C18:1) [cytosol] | several | - | - | -
5-Dehydro-D-gluconate transport via proton symport, reversible (periplasm) | 5-Dehydro-D-gluconate [periplasm] + H+ [periplasm] <-> 5-Dehydro-D-gluconate [cytosol] + H+ [cytosol] | several | - | - | -
Acetate reversible transport via proton symport (periplasm) | Acetate [periplasm] + H+ [periplasm] <-> Acetate [cytosol] + H+ [cytosol] | several | - | - | -
D-alanyl-D-alanine (DalaDala) transport via ABC system (periplasm) | ATP [cytosol] + H2O [cytosol] + D-Alanyl-D-alanine [periplasm] -> ADP [cytosol] + D-Alanyl-D-alanine [cytosol] + H+ [cytosol] + Phosphate [cytosol] | several | - | (WP_084057326.1 and WP_084057327.1 and WP_084057328.1 and WP_084057329.1 and WP_084057434.1) or (WP_084057790.1 and WP_084058223.1 and WP_084058225.1 and WP_084058227.1 and WP_084058229.1) | -
L-arginine transport via ABC system (periplasm) | ATP [cytosol] + H2O [cytosol] + L-Arginine [periplasm] -> ADP [cytosol] + L-Arginine [cytosol] + H+ [cytosol] + Phosphate [cytosol] | several | 3.6.3.21 | (WP_084057099.1 and WP_084058767.1) or (WP_084057086.1 and WP_084057087.1 and WP_084057088.1 and WP_084057089.1) | -
Arginine/agmatine antiport (periplasm) | Agmatine [cytosol] + L-Arginine [periplasm] <-> L-Arginine [cytosol] + Agmatine [periplasm] | several | - | - | -
Arsenite transporter via sodium antiport (periplasm) | Arsenite [cytosol] + Sodium [periplasm] -> Sodium [cytosol] + Arsenite [periplasm] | several | - | WP_084058199.1 | -
L-aspartate transport via ABC system (periplasm) | ATP [cytosol] + H2O [cytosol] + L-Aspartate [periplasm] -> ADP [cytosol] + L-Aspartate [cytosol] + H+ [cytosol] + Phosphate [cytosol] | several | 3.6.3.21 | WP_084057086.1 and WP_084057087.1 and WP_084057088.1 and WP_084057089.1 | -
Butanol transport via proton symport (periplasm) | H+ [periplasm] + Butanol [periplasm] <-> H+ [cytosol] + Butanol [cytosol] | several | - | - | -
Butyrate transport via proton symport, reversible (periplasm) | Butyrate (n-C4:0) [periplasm] + H+ [periplasm] <-> Butyrate (n-C4:0) [cytosol] + H+ [cytosol] | several | - | - | -
L-Cysteinylglycine (Cys-Gly) transport via ABC system (periplasm) | ATP [cytosol] + H2O [cytosol] + Cys-Gly [periplasm] -> ADP [cytosol] + Cys-Gly [cytosol] + H+ [cytosol] + Phosphate [cytosol] | several | - | WP_084057326.1 and WP_084057327.1 and WP_084057328.1 and WP_084057329.1 and WP_084057434.1 | -
CO2 transporter via diffusion (periplasm) | CO2 [periplasm] <-> CO2 [cytosol] | several | - | none (spontaneous) | -
D-alanine transport in via proton symport (periplasm) | D-Alanine [periplasm] + H+ [periplasm] -> D-Alanine [cytosol] + H+ [cytosol] | several | - | - | -
Ethanol reversible transport via diffusion (periplasm) | Ethanol [periplasm] <-> Ethanol [cytosol] | several | - | none (spontaneous) | -
Fatty-acid--CoA ligase (isobutanoate transport via vectoral Co-A coupling) | ATP [cytosol] + CoA [cytosol] + H+ [periplasm] + Isobutyrate [periplasm] -> AMP [cytosol] + H+ [cytosol] + Diphosphate [cytosol] + Isobutyryl-CoA [cytosol] | several | - | - | -
D-galacturonate transport via proton symport, reversible (periplasm) | D-Galacturonate [periplasm] + H+ [periplasm] <-> D-Galacturonate [cytosol] + H+ [cytosol] | several | - | WP_084057726.1 | -
D-glucuronate transport via proton symport, reversible (periplasm) | D-Glucuronate [periplasm] + H+ [periplasm] <-> D-Glucuronate [cytosol] + H+ [cytosol] | several | - | WP_084057726.1 | -
L-glutamine transport via ABC system (periplasm) | ATP [cytosol] + H2O [cytosol] + L-Glutamine [periplasm] -> ADP [cytosol] + L-Glutamine [cytosol] + H+ [cytosol] + Phosphate [cytosol] | several | 3.6.3.21 | (WP_084057099.1 and WP_084058767.1) or (WP_084056944.1 and WP_084057100.1 and WP_084057101.1) or (WP_084057099.1 and WP_084057100.1 and WP_084057101.1) | -
L-glutamate transport via ABC system (periplasm) | ATP [cytosol] + H2O [cytosol] + L-Glutamate [periplasm] -> ADP [cytosol] + L-Glutamate [cytosol] + H+ [cytosol] + Phosphate [cytosol] | several | 3.6.3.21 | WP_084057086.1 and WP_084057087.1 and WP_084057088.1 and WP_084057089.1 | -
Glycerol-3-phosphate : phosphate antiporter (periplasm) | Phosphate [cytosol] + Glycerol 3-phosphate [periplasm] -> Glycerol 3-phosphate [cytosol] + Phosphate [periplasm] | several | - | - | -
Glycerol transport via channel (periplasm) | Glycerol [cytosol] <-> Glycerol [periplasm] | several | - | none (spontaneous) | -
Guanine transport via diffusion (periplasm) | Guanine [periplasm] <-> Guanine [cytosol] | several | - | - | -
H2O transport via diffusion (periplasm) | H2O [periplasm] <-> H2O [cytosol] | several | - | none (spontaneous) | -
Hydrogen transport diffusion (periplasm) | H2 [periplasm] <-> H2 [cytosol] | several | - | none (spontaneous) | -
3-hydroxycinnamic acid transport via proton symport, reversible (periplasm) | 3-hydroxycinnamic acid [periplasm] + H+ [periplasm] <-> 3-hydroxycinnamic acid [cytosol] + H+ [cytosol] | several | - | WP_084057726.1 | -
L-histidine transport via ABC system (periplasm) | ATP [cytosol] + H2O [cytosol] + L-Histidine [periplasm] -> ADP [cytosol] + H+ [cytosol] + L-Histidine [cytosol] + Phosphate [cytosol] | several | 3.6.3.21 | (WP_084057099.1 and WP_084058767.1) or (WP_084057086.1 and WP_084057087.1 and WP_084057088.1 and WP_084057089.1) | -
3-(3-hydroxyphenyl)propionate transport via proton symport, reversible (periplasm) | 3-(3-hydroxy-phenyl)propionate [periplasm] + H+ [periplasm] <-> 3-(3-hydroxy-phenyl)propionate [cytosol] + H+ [cytosol] | several | - | WP_084057726.1 | -
Hypoxanthine transport (periplasm) | Hypoxanthine [periplasm] <-> Hypoxanthine [cytosol] | several | - | - | -
L-isoleucine transport via ABC system (periplasm) | ATP [cytosol] + H2O [cytosol] + L-Isoleucine [periplasm] -> ADP [cytosol] + H+ [cytosol] + L-Isoleucine [cytosol] + Phosphate [cytosol] | several | - | (WP_084057086.1 and WP_084057087.1 and WP_084057088.1 and WP_084057089.1) or (WP_084055779.1 and WP_084055780.1 and WP_084055966.1 and WP_084055967.1 and WP_084056815.1) or (WP_084056120.1 and WP_084057137.1 and WP_084058012.1 and WP_084058845.1 and WP_084058847.1) or (WP_084056120.1 and WP_084057137.1 and WP_084058845.1 and WP_084058847.1 and WP_084058848.1) or (WP_084056120.1 and WP_084058015.1 and WP_084058847.1 and WP_084058848.1 and WP_084058849.1) or (WP_084056993.1 and WP_084058015.1 and WP_084058847.1 and WP_084058848.1 and WP_084058849.1) | -
KDO(2)-lipid IV A transport via ABC system (periplasm) | ATP [cytosol] + H2O [cytosol] + KDO(2)-lipid IV(A) [cytosol] -> ADP [cytosol] + H+ [cytosol] + Phosphate [cytosol] + KDO(2)-lipid IV(A) [periplasm] | several | - | WP_084057157.1 or WP_084058984.1 | -
L-leucine transport via ABC system (periplasm) | ATP [cytosol] + H2O [cytosol] + L-Leucine [periplasm] -> ADP [cytosol] + H+ [cytosol] + L-Leucine [cytosol] + Phosphate [cytosol] | several | - | (WP_084056120.1 and WP_084058845.1 and WP_084058847.1 and WP_084058848.1) or (WP_084057086.1 and WP_084057087.1 and WP_084057088.1 and WP_084057089.1) or (WP_084055779.1 and WP_084055780.1 and WP_084055966.1 and WP_084055967.1 and WP_084056815.1) or (WP_084056120.1 and WP_084057137.1 and WP_084058012.1 and WP_084058845.1 and WP_084058847.1) or (WP_084056120.1 and WP_084057137.1 and WP_084058845.1 and WP_084058847.1 and WP_084058848.1) or (WP_084056120.1 and WP_084058012.1 and WP_084058845.1 and WP_084058847.1 and WP_084058849.1) or (WP_084056120.1 and WP_084058015.1 and WP_084058847.1 and WP_084058848.1 and WP_084058849.1) or (WP_084056120.1 and WP_084058845.1 and WP_084058847.1 and WP_084058848.1 and WP_084058849.1) or (WP_084056993.1 and WP_084058015.1 and WP_084058847.1 and WP_084058848.1 and WP_084058849.1) | -
L-lysine transport via ABC system (periplasm) | ATP [cytosol] + H2O [cytosol] + L-Lysine [periplasm] -> ADP [cytosol] + H+ [cytosol] + L-Lysine [cytosol] + Phosphate [cytosol] | several | 3.6.3.21 | (WP_084057099.1 and WP_084058767.1) or (WP_084056875.1 and WP_084056876.1 and WP_084057527.1) | -
Methanol reversible transport via diffusion (periplasm) | Methanol [periplasm] <-> Methanol [cytosol] | several | - | none (spontaneous) | -
L-methionine transport via ABC system (periplasm) | ATP [cytosol] + H2O [cytosol] + L-Methionine [periplasm] -> ADP [cytosol] + H+ [cytosol] + L-Methionine [cytosol] + Phosphate [cytosol] | several | - | WP_084057086.1 and WP_084057087.1 and WP_084057088.1 and WP_084057089.1 | -
Nitrogen exchange, diffusion (periplasm) | Nitrogen [periplasm] <-> Nitrogen [cytosol] | several | - | - | -
Oxalate:Formate antiporter (periplasm) | Formate [cytosol] + Oxalate [periplasm] <-> Oxalate [cytosol] + Formate [periplasm] | several | - | WP_084055594.1 | -
Phosphatidate transport via ABC system (n-C12:0, periplasm) | ATP [cytosol] + H2O [cytosol] + 1,2-didodecanoyl-sn-glycerol 3-phosphate [cytosol] -> ADP [cytosol] + H+ [cytosol] + Phosphate [cytosol] + 1,2-didodecanoyl-sn-glycerol 3-phosphate [periplasm] | several | - | WP_084057157.1 or WP_084058984.1 | -
Phosphatidate transport via ABC system (n-C14:0, periplasm) | ATP [cytosol] + H2O [cytosol] + 1,2-ditetradecanoyl-sn-glycerol 3-phosphate [cytosol] -> ADP [cytosol] + H+ [cytosol] + Phosphate [cytosol] + 1,2-ditetradecanoyl-sn-glycerol 3-phosphate [periplasm] | several | - | WP_084057157.1 or WP_084058984.1 | -
Phosphatidate transport via ABC system (n-C14:1, periplasm) | ATP [cytosol] + H2O [cytosol] + 1,2-ditetradec-7-enoyl-sn-glycerol 3-phosphate [cytosol] -> ADP [cytosol] + H+ [cytosol] + Phosphate [cytosol] + 1,2-ditetradec-7-enoyl-sn-glycerol 3-phosphate [periplasm] | several | - | WP_084057157.1 or WP_084058984.1 | -
Phosphatidate transport via ABC system (n-C16:0, periplasm) | ATP [cytosol] + H2O [cytosol] + 1,2-dihexadecanoyl-sn-glycerol 3-phosphate [cytosol] -> ADP [cytosol] + H+ [cytosol] + Phosphate [cytosol] + 1,2-dihexadecanoyl-sn-glycerol 3-phosphate [periplasm] | several | - | WP_084057157.1 or WP_084058984.1 | -
Phosphatidate transport via ABC system (n-C16:1, periplasm) | ATP [cytosol] + H2O [cytosol] + 1,2-dihexadec-9-enoyl-sn-glycerol 3-phosphate [cytosol] -> ADP [cytosol] + H+ [cytosol] + Phosphate [cytosol] + 1,2-dihexadec-9-enoyl-sn-glycerol 3-phosphate [periplasm] | several | - | WP_084057157.1 or WP_084058984.1 | -
Phosphatidate transport via ABC system (n-C18:0, periplasm) | ATP [cytosol] + H2O [cytosol] + 1,2-dioctadecanoyl-sn-glycerol 3-phosphate [cytosol] -> ADP [cytosol] + H+ [cytosol] + Phosphate [cytosol] + 1,2-dioctadecanoyl-sn-glycerol 3-phosphate [periplasm] | several | - | WP_084057157.1 or WP_084058984.1 | -
Phosphatidate transport via ABC system (n-C18:1, periplasm) | ATP [cytosol] + H2O [cytosol] + 1,2-dioctadec-11-enoyl-sn-glycerol 3-phosphate [cytosol] -> ADP [cytosol] + H+ [cytosol] + Phosphate [cytosol] + 1,2-dioctadec-11-enoyl-sn-glycerol 3-phosphate [periplasm] | several | - | WP_084057157.1 or WP_084058984.1 | -
Phosphatidylethanolamine transport via ABC system (n-C12:0, periplasm) | ATP [cytosol] + H2O [cytosol] + Phosphatidylethanolamine (didodecanoyl, n-C12:0) [cytosol] -> ADP [cytosol] + H+ [cytosol] + Phosphate [cytosol] + Phosphatidylethanolamine (didodecanoyl, n-C12:0) [periplasm] | several | - | WP_084057157.1 or WP_084057316.1 or WP_084058984.1 | -
Phosphatidylethanolamine transport via ABC system (n-C14:0, periplasm) | ATP [cytosol] + H2O [cytosol] + Phosphatidylethanolamine (ditetradecanoyl, n-C14:0) [cytosol] -> ADP [cytosol] + H+ [cytosol] + Phosphate [cytosol] + Phosphatidylethanolamine (ditetradecanoyl, n-C14:0) [periplasm] | several | - | WP_084057157.1 or WP_084058984.1 | -
Phosphatidylethanolamine transport via ABC system (n-C14:1, periplasm) | ATP [cytosol] + H2O [cytosol] + Phosphatidylethanolamine (ditetradec-7-enoyl, n-C14:1) [cytosol] -> ADP [cytosol] + H+ [cytosol] + Phosphate [cytosol] + Phosphatidylethanolamine (ditetradec-7-enoyl, n-C14:1) [periplasm] | several | - | WP_084057157.1 or WP_084058984.1 | -
Phosphatidylethanolamine transport via ABC system (n-C16:0, periplasm) | ATP [cytosol] + H2O [cytosol] + Phosphatidylethanolamine (dihexadecanoyl, n-C16:0) [cytosol] -> ADP [cytosol] + H+ [cytosol] + Phosphate [cytosol] + Phosphatidylethanolamine (dihexadecanoyl, n-C16:0) [periplasm] | several | - | WP_084057157.1 or WP_084057316.1 or WP_084058984.1 | -
Phosphatidylethanolamine transport via ABC system (n-C16:1, periplasm) | ATP [cytosol] + H2O [cytosol] + Phosphatidylethanolamine (dihexadec-9enoyl, n-C16:1) [cytosol] -> ADP [cytosol] + H+ [cytosol] + Phosphate [cytosol] + Phosphatidylethanolamine (dihexadec-9enoyl, n-C16:1) [periplasm] | several | - | WP_084057157.1 or WP_084057316.1 or WP_084058984.1 | -
Phosphatidylethanolamine transport via ABC system (n-C18:0, periplasm) | ATP [cytosol] + H2O [cytosol] + Phosphatidylethanolamine (dioctadecanoyl, n-C18:0) [cytosol] -> ADP [cytosol] + H+ [cytosol] + Phosphate [cytosol] + Phosphatidylethanolamine (dioctadecanoyl, n-C18:0) [periplasm] | several | - | WP_084057157.1 or WP_084057316.1 or WP_084058984.1 | -
Phosphatidylethanolamine transport via ABC system (n-C18:1, periplasm) | ATP [cytosol] + H2O [cytosol] + Phosphatidylethanolamine (dioctadec-11-enoyl, n-C18:1) [cytosol] -> ADP [cytosol] + H+ [cytosol] + Phosphate [cytosol] + Phosphatidylethanolamine (dioctadec-11-enoyl, n-C18:1) [periplasm] | several | - | WP_084057157.1 or WP_084057316.1 or WP_084058984.1 | -
Phosphatidylglycerol transport via ABC system (n-C12:0, periplasm) | ATP [cytosol] + H2O [cytosol] + Phosphatidylglycerol (didodecanoyl, n-C12:0) [cytosol] -> ADP [cytosol] + H+ [cytosol] + Phosphate [cytosol] + Phosphatidylglycerol (didodecanoyl, n-C12:0) [periplasm] | several | - | WP_084057157.1 or WP_084058984.1 | -
Phosphatidylglycerol transport via ABC system (n-C14:0, periplasm) | ATP [cytosol] + H2O [cytosol] + Phosphatidylglycerol (ditetradecanoyl, n-C14:0) [cytosol] -> ADP [cytosol] + H+ [cytosol] + Phosphate [cytosol] + Phosphatidylglycerol (ditetradecanoyl, n-C14:0) [periplasm] | several | - | WP_084057157.1 or WP_084058984.1 | -
Phosphatidylglycerol transport via ABC system (n-C14:1, periplasm) | ATP [cytosol] + H2O [cytosol] + Phosphatidylglycerol (ditetradec-7-enoyl, n-C14:1) [cytosol] -> ADP [cytosol] + H+ [cytosol] + Phosphate [cytosol] + Phosphatidylglycerol (ditetradec-7-enoyl, n-C14:1) [periplasm] | several | - | WP_084057157.1 or WP_084058984.1 | -
Phosphatidylglycerol transport via ABC system (n-C16:0, periplasm) | ATP [cytosol] + H2O [cytosol] + Phosphatidylglycerol (dihexadecanoyl, n-C16:0) [cytosol] -> ADP [cytosol] + H+ [cytosol] + Phosphate [cytosol] + Phosphatidylglycerol (dihexadecanoyl, n-C16:0) [periplasm] | several | - | WP_084057157.1 or WP_084058984.1 | -
Phosphatidylglycerol transport via ABC system (n-C16:1, periplasm) | ATP [cytosol] + H2O [cytosol] + Phosphatidylglycerol (dihexadec-9-enoyl, n-C16:1) [cytosol] -> ADP [cytosol] + H+ [cytosol] + Phosphate [cytosol] + Phosphatidylglycerol (dihexadec-9-enoyl, n-C16:1) [periplasm] | several | - | WP_084057157.1 or WP_084058984.1 | -
Phosphatidylglycerol transport via ABC system (n-C18:0, periplasm) | ATP [cytosol] + H2O [cytosol] + Phosphatidylglycerol (dioctadecanoyl, n-C18:0) [cytosol] -> ADP [cytosol] + H+ [cytosol] + Phosphate [cytosol] + Phosphatidylglycerol (dioctadecanoyl, n-C18:0) [periplasm] | several | - | WP_084057157.1 or WP_084058984.1 | -
Phosphatidylglycerol transport via ABC system (n-C18:1, periplasm) | ATP [cytosol] + H2O [cytosol] + Phosphatidylglycerol (dioctadec-11-enoyl, n-C18:1) [cytosol] -> ADP [cytosol] + H+ [cytosol] + Phosphate [cytosol] + Phosphatidylglycerol (dioctadec-11-enoyl, n-C18:1) [periplasm] | several | - | WP_084057157.1 or WP_084058984.1 | -
Phosphatidylglycerophosphate transport via ABC system (n-C12:0, periplasm) | ATP [cytosol] + H2O [cytosol] + Phosphatidylglycerophosphate (didodecanoyl, n-C12:0) [cytosol] -> ADP [cytosol] + H+ [cytosol] + Phosphate [cytosol] + Phosphatidylglycerophosphate (didodecanoyl, n-C12:0) [periplasm] | several | - | WP_084057157.1 or WP_084057316.1 or WP_084058984.1 | -
Phosphatidylglycerophosphate transport via ABC system (n-C14:0, periplasm) | ATP [cytosol] + H2O [cytosol] + Phosphatidylglycerophosphate (ditetradecanoyl, n-C14:0) [cytosol] -> ADP [cytosol] + H+ [cytosol] + Phosphate [cytosol] + Phosphatidylglycerophosphate (ditetradecanoyl, n-C14:0) [periplasm] | several | - | WP_084057157.1 or WP_084058984.1 | -
Phosphatidylglycerophosphate transport via ABC system (n-C14:1, periplasm) | ATP [cytosol] + H2O [cytosol] + Phosphatidylglycerophosphate (ditetradec-7-enoyl, n-C14:1) [cytosol] -> ADP [cytosol] + H+ [cytosol] + Phosphate [cytosol] + Phosphatidylglycerophosphate (ditetradec-7-enoyl, n-C14:1) [periplasm] | several | - | WP_084057157.1 or WP_084058984.1 | -
Phosphatidylglycerophosphate transport via ABC system (n-C16:0, periplasm) | ATP [cytosol] + H2O [cytosol] + Phosphatidylglycerophosphate (dihexadecanoyl, n-C16:0) [cytosol] -> ADP [cytosol] + H+ [cytosol] + Phosphate [cytosol] + Phosphatidylglycerophosphate (dihexadecanoyl, n-C16:0) [periplasm] | several | - | WP_084057157.1 or WP_084057316.1 or WP_084058984.1 | -
Phosphatidylglycerophosphate transport via ABC system (n-C16:1, periplasm) | ATP [cytosol] + H2O [cytosol] + Phosphatidylglycerophosphate (dihexadec-9-enoyl, n-C16:1) [cytosol] -> ADP [cytosol] + H+ [cytosol] + Phosphate [cytosol] + Phosphatidylglycerophosphate (dihexadec-9-enoyl, n-C16:1) [periplasm] | several | - | WP_084057157.1 or WP_084057316.1 or WP_084058984.1 | -
Phosphatidylglycerophosphate transport via ABC system (n-C18:0, periplasm) | ATP [cytosol] + H2O [cytosol] + Phosphatidylglycerophosphate (dioctadecanoyl, n-C18:0) [cytosol] -> ADP [cytosol] + H+ [cytosol] + Phosphate [cytosol] + Phosphatidylglycerophosphate (dioctadecanoyl, n-C18:0) [periplasm] | several | - | WP_084057157.1 or WP_084057316.1 or WP_084058984.1 | -
Phosphatidylglycerophosphate transport via ABC system (n-C18:1, periplasm) | ATP [cytosol] + H2O [cytosol] + Phosphatidylglycerophosphate (dioctadec-11-enoyl, n-C18:1) [cytosol] -> ADP [cytosol] + H+ [cytosol] + Phosphate [cytosol] + Phosphatidylglycerophosphate (dioctadec-11-enoyl, n-C18:1) [periplasm] | several | - | WP_084057157.1 or WP_084057316.1 or WP_084058984.1 | -
Protoheme transport via ABC system (periplasm) | ATP [cytosol] + H2O [cytosol] + Protoheme [cytosol] -> ADP [cytosol] + H+ [cytosol] + Phosphate [cytosol] + Protoheme [periplasm] | several | 3.6.3.41 | WP_084056697.1 and WP_084056698.1 and WP_084056699.1 | -
Inorganic diphosphatase (one proton translocation) (periplasm) | H2O [cytosol] + Diphosphate [cytosol] -> 2 Phosphate [cytosol] + H+ [periplasm] | several | 3.6.1.1 | WP_084057048.1 | -
Propanal transport via channel (periplasm) | Propanal [cytosol] <-> Propanal [periplasm] | several | - | - | -
Na+/Propionate symporter (periplasm) | Sodium [periplasm] + Propionate (n-C3:0) [periplasm] -> Sodium [cytosol] + Propionate (n-C3:0) [cytosol] | several | - | - | -
L-proline transport via ABC system (periplasm) | ATP [cytosol] + H2O [cytosol] + L-Proline [periplasm] -> ADP [cytosol] + H+ [cytosol] + Phosphate [cytosol] + L-Proline [cytosol] | several | - | (WP_084055811.1 and WP_084058093.1 and WP_084058106.1) or (WP_084057086.1 and WP_084057087.1 and WP_084057088.1 and WP_084057089.1) | -
L-proline reversible transport via proton symport (periplasm) | H+ [periplasm] + L-Proline [periplasm] <-> H+ [cytosol] + L-Proline [cytosol] | several | - | - | -
L-Prolinylglycine (Pro-Gly) transport via ABC system (periplasm) | ATP [cytosol] + H2O [cytosol] + L-Prolinylglycine [periplasm] -> ADP [cytosol] + H+ [cytosol] + Phosphate [cytosol] + L-Prolinylglycine [cytosol] | several | - | WP_084057326.1 and WP_084057327.1 and WP_084057328.1 and WP_084057329.1 and WP_084057434.1 | -
Pyruvate reversible transport via proton symport (periplasm) | H+ [periplasm] + Pyruvate [periplasm] <-> H+ [cytosol] + Pyruvate [cytosol] | several | - | - | -
D-ribose transport via ABC system (periplasm) | ATP [cytosol] + H2O [cytosol] + D-Ribose [periplasm] -> ADP [cytosol] + H+ [cytosol] + Phosphate [cytosol] + D-Ribose [cytosol] | several | 3.6.3.17 | WP_084058866.1 | -
Salmochelin S4 transport via ABC system periplasm | ATP [cytosol] + H2O [cytosol] + Salmochelin-S4 [cytosol] -> ADP [cytosol] + H+ [cytosol] + Phosphate [cytosol] + Salmochelin-S4 [periplasm] | several | - | WP_084057316.1 | -
L-threonine transport via ABC system (periplasm) | ATP [cytosol] + H2O [cytosol] + L-Threonine [periplasm] -> ADP [cytosol] + H+ [cytosol] + Phosphate [cytosol] + L-Threonine [cytosol] | several | - | (WP_084056120.1 and WP_084057137.1 and WP_084058012.1 and WP_084058845.1 and WP_084058847.1) or (WP_084056120.1 and WP_084057137.1 and WP_084058845.1 and WP_084058847.1 and WP_084058848.1) or (WP_084056120.1 and WP_084058015.1 and WP_084058847.1 and WP_084058848.1 and WP_084058849.1) | -
Toluene transport via diffusion | Toluene [periplasm] <-> Toluene [cytosol] | several | - | - | -
UHBZ1t LPAREN pp RPAREN | H+ [periplasm] + 4-Hydroxybenzoate [periplasm] <-> 4-Hydroxybenzoate [cytosol] + H+ [cytosol] | several | - | - | -
L-valine transport via ABC system (periplasm) | ATP [cytosol] + H2O [cytosol] + L-Valine [periplasm] -> ADP [cytosol] + H+ [cytosol] + Phosphate [cytosol] + L-Valine [cytosol] | several | - | (WP_084057086.1 and WP_084057087.1 and WP_084057088.1 and WP_084057089.1) or (WP_084055779.1 and WP_084055780.1 and WP_084055966.1 and WP_084055967.1 and WP_084056815.1) or (WP_084056120.1 and WP_084057137.1 and WP_084058012.1 and WP_084058845.1 and WP_084058847.1) or (WP_084056120.1 and WP_084057137.1 and WP_084058845.1 and WP_084058847.1 and WP_084058848.1) or (WP_084056120.1 and WP_084058015.1 and WP_084058847.1 and WP_084058848.1 and WP_084058849.1) or (WP_084056993.1 and WP_084058015.1 and WP_084058847.1 and WP_084058848.1 and WP_084058849.1) | -
Arsenate reversible transport via symport (periplasm) | H+ [periplasm] + Arsenate [periplasm] <-> Arsenate [cytosol] + H+ [cytosol] | several | - | - | -
Arsenate transporter via sodium antiport (periplasm) | Arsenate [cytosol] + Sodium [periplasm] -> Sodium [cytosol] + Arsenate [periplasm] | several | - | WP_084058199.1 | -
L-cysteine uptake via ABC system (periplasm) | ATP [cytosol] + H2O [cytosol] + L-Cysteine [periplasm] -> ADP [cytosol] + L-Cysteine [cytosol] + H+ [cytosol] + Phosphate [cytosol] | several | 3.6.3.21 | WP_084056877.1 and WP_084056878.1 and WP_084058768.1 | -
L-cysteine export via facilitated transport | L-Cysteine [cytosol] -> L-Cysteine [periplasm] | several | - | WP_084058117.1 or WP_084058907.1 | -
D-arabinose transport via proton symport (periplasm) | H+ [periplasm] + D Arabinose [periplasm] -> H+ [cytosol] + D Arabinose [cytosol] | several | - | WP_084057793.1 | -
D-arabinose transport via proton antiport (periplasm) | H+ [periplasm] + D Arabinose [cytosol] -> H+ [cytosol] + D Arabinose [periplasm] | several | - | - | -
Glutathione export via ABC system (cytoplasm to periplasm) | ATP [cytosol] + Reduced glutathione [cytosol] + H2O [cytosol] -> ADP [cytosol] + H+ [cytosol] + Phosphate [cytosol] + Reduced glutathione [periplasm] | several | - | WP_084056744.1 | -
Reduced glutathione via ABC system (periplasm) | ATP [cytosol] + H2O [cytosol] + Reduced glutathione [periplasm] -> ADP [cytosol] + Reduced glutathione [cytosol] + H+ [cytosol] + Phosphate [cytosol] | several | - | (WP_084055516.1 and WP_084055627.1 and WP_084055628.1 and WP_084056630.1) or (WP_084055516.1 and WP_084055627.1 and WP_084056630.1 and WP_084056634.1) or (WP_084055516.1 and WP_084055627.1 and WP_084056630.1 and WP_084057296.1) | -
Indole transport via proton symport, irreversible (periplasm) | H+ [cytosol] + Indole [cytosol] -> H+ [periplasm] + Indole [periplasm] | several | - | WP_084058085.1 or (WP_084058085.1 and WP_084058086.1) or (WP_084058085.1 and WP_084058086.1 and WP_084058140.1) | -
Indole transport via proton symport, reversible (periplasm) | H+ [periplasm] + Indole [periplasm] <-> H+ [cytosol] + Indole [cytosol] | several | - | - | -